One subsystem of EMBL GEMs Amycolatopsis jejuensis NRRL B 24427, a genome-scale metabolic model of Amycolatopsis jejuensis NRRL B 24427: 3 reactions and 2 genes.
The model file names no subsystems; reactions are grouped by the subsystem or pathway that their identifiers have in BiGG, VMH, KEGG or MetaCyc, so a group may be only a fragment of its pathway.

1. Dihydropyrimidinase (5,6-dihydrouracil), EC 3.5.2.2
   5,6-dihydrouracil + H2O → H+ + N-Carbamoyl-beta-alanine  (cytosol)
   Genes: WP_033292661.1

2. B-ureidopropionase, EC 3.5.1.6
   2 H+ + H2O + N-Carbamoyl-beta-alanine → Beta-Alanine + CO2 + Ammonium  (cytosol)
   Genes: WP_051790942.1

3. Dihydrouracil dehydrogenase (NADP), EC 1.3.1.2
   5,6-dihydrouracil + Nicotinamide adenine dinucleotide phosphate ⇌ H+ + Nicotinamide adenine dinucleotide phosphate - reduced + Uracil  (cytosol)

Subsystem: Pyrimidine catabolism